RNA biosynthesis > RNA polymerase II-dependent transcription > transcription co-activation > SAGA complex > component CHR5
Saccharum spontaneum, MapMan bin assignment (PLAZA 5.0)

Identifier: 15.3.4.3.4
Parent bin: RNA biosynthesis > RNA polymerase II-dependent transcription > transcription co-activation > SAGA complex

Genes assigned to this bin (1):
- Sspon.02G0001520-1A
